# Sedoheptulose Bisphosphate Bypass (SMP0487182)

Organism: Barnesiella intestinihominis YIT 11860
Category: Metabolite Pathway / Metabolic
Propagated by homology from SMP0002110

## Summary
Sedoheptulose bisphospate bypass pathway demonstrates a series of reaction that form D-Erythrose 4-phosphate for pentose phosphate pathway and glycerone phosphate for glycolysis and pyruvate dehydrogenase pathway. D-Sedoheptulose 7-phosphate is obtained from pentose phosphate pathway, which later converted to sedoheptulose 1,7-bisphosphate via 6-phosphofructokinase-1. Fructose-bisphosphate aldolase class 2 catalyzes sedoheptulose 1,7-bisphosphate to form D-Erythrose 4-phosphate and pyruvate dehydrogenase.

## Proteins
Pyruvate dehydrogenase

## Genes in the diagram
pfkA, HMPREF9448_00876, HMPREF9448_02342

## Compounds and other labels in the diagram
Adenosine diphosphate; Adenosine triphosphate; D-Erythrose 4-phosphate; D-Sedoheptulose 7-phosphate; Glycerone phosphate; Hydrogen Ion; Phosphate; Sedoheptulose 1,7-bisphosphate